Phosphatidylcholine biosynthesis in Puccinia coronata f. sp. avenae

Class: Phospholipid metabolism. Proteins placed by automatic annotation (unreviewed entries).

Member: phosphatidylethanolamine N-methyltransferase (EC 2.1.1.17). Genes: PCANC_19747 (A0A2N5SM18), PCANC_16345 (A0A2N5UQN7)
  a 1,2-diacyl-sn-glycero-3-phosphoethanolamine + S-adenosyl-L-methionine = a 1,2-diacyl-sn-glycero-3-phospho-N-methylethanolamine + S-adenosyl-L-homocysteine + H(+) [RHEA:11164]
Member: phosphatidyl-N-methylethanolamine N-methyltransferase (EC 2.1.1.71). Genes: PCANC_11160 (A0A2N5URB1)
  a 1,2-diacyl-sn-glycero-3-phospho-N-methylethanolamine + S-adenosyl-L-methionine = a 1,2-diacyl-sn-glycero-3-phospho-N,N-dimethylethanolamine + S-adenosyl-L-homocysteine + H(+) [RHEA:32735]
  a 1,2-diacyl-sn-glycero-3-phospho-N,N-dimethylethanolamine + S-adenosyl-L-methionine = a 1,2-diacyl-sn-glycero-3-phosphocholine + S-adenosyl-L-homocysteine + H(+) [RHEA:32739]
Member: phosphatidyl-N-methylethanolamine N-methyltransferase (EC 2.1.1.71). Genes: PCANC_18479 (A0A2N5T1C0)
  a 1,2-diacyl-sn-glycero-3-phospho-N,N-dimethylethanolamine + S-adenosyl-L-methionine = a 1,2-diacyl-sn-glycero-3-phosphocholine + S-adenosyl-L-homocysteine + H(+) [RHEA:32739]
  a 1,2-diacyl-sn-glycero-3-phospho-N-methylethanolamine + S-adenosyl-L-methionine = a 1,2-diacyl-sn-glycero-3-phospho-N,N-dimethylethanolamine + S-adenosyl-L-homocysteine + H(+) [RHEA:32735]
Other members. Genes: PCANC_10542 (A0A2N5VZ48)
